Pyruvate metabolism in unclassified Phascolarctobacterium (metagenomic species pangenome msp_1495)
Subsystem of Gut microbiome atlas model msp_1495, a genome-scale metabolic model of unclassified Phascolarctobacterium (metagenomic species pangenome msp_1495). It holds 9 reactions.
The model file names no subsystems; reactions are grouped by the subsystem or pathway that their identifiers have in BiGG, VMH, KEGG or MetaCyc, so a group may be only a fragment of its pathway.

1. (S)-Malate:NADP+ oxidoreductase(oxaloacetate-decarboxylating), EC 1.1.1.38, 1.1.1.39, 1.1.1.40, 4.1.1.3
   NAD + L-Malate <=> NADH + CO2 + Pyruvate  (cytosol)

2. ATP:pyruvate,water phosphotransferase, EC 2.7.9.2
   H2O + ATP + Pyruvate => Phosphate + AMP + Phosphoenolpyruvate + H+  (cytosol)

3. NTP:pyruvate O2-phosphotransferase, EC 2.7.1.40
   Phosphoenolpyruvate + NDP => Pyruvate + NTP  (cytosol)

4. Acetyl-CoA:formate C-acetyltransferase, EC 2.3.1.54
   CoA + Pyruvate => Acetyl-CoA + Formate  (cytosol)

5. (S)-Malate:NADP+ oxidoreductase(oxaloacetate-decarboxylating), EC 1.1.1.38, 1.1.1.39, 1.1.1.40, 4.1.1.3
   NADP + L-Malate <=> NADPH + CO2 + Pyruvate  (cytosol)

6. Oxaloacetate carboxy-lyase, EC 4.1.1.3
   Oxaloacetate + H+ => CO2 + Pyruvate  (cytosol)

7. S-(2-Hydroxyacyl)glutathione hydrolase, EC 3.1.2.6
   H2O + (R)-S-Lactoylglutathione => GSH + H+ + D-Lactate  (cytosol)

8. (R)-S-Lactoylglutathione methylglyoxal-lyase (isomerizing), EC 4.4.1.5
   (R)-S-Lactoylglutathione => GSH + 2-Oxopropanal  (cytosol)

9. (R)-Lactaldehyde:NAD+ oxidoreductase, EC 1.1.1.78, 1.1.1.79, 1.1.1.21
   NADH + H+ + 2-Oxopropanal => NAD + D-Lactaldehyde  (cytosol)